Organism: Oryza sativa Japonica Group
Source: MapMan bin assignment (MapMan store resource 541)

Genes assigned to this bin (5):
LOC4324695, LOC4331606, LOC4332833, LOC4348796, LOC4352424

MapMan bin: Protein homeostasis > ubiquitin-proteasome system > ubiquitin-fold protein conjugation > ubiquitin conjugation (ubiquitylation) > ubiquitin-ligase E3 activities > RING-domain E3 ligase activities > E3 ubiquitin ligase (CHY)
Identifier: 19.2.2.1.4.3.14
Parent bin: Protein homeostasis > ubiquitin-proteasome system > ubiquitin-fold protein conjugation > ubiquitin conjugation (ubiquitylation) > ubiquitin-ligase E3 activities > RING-domain E3 ligase activities
